Tetrahydrofolate interconversion in Kribbella turkmenica

Class: One-carbon metabolism. Proteins placed by automatic annotation (unreviewed entries).

Member: glycine hydroxymethyltransferase (EC 2.1.2.1). Genes: glyA (E1218_24890, A0A4R4WIZ7), glyA (E1218_01330, A0A4R4XI83)
  (6R)-5,10-methylene-5,6,7,8-tetrahydrofolate + glycine + H2O = (6S)-5,6,7,8-tetrahydrofolate + L-serine [RHEA:15481]
Member: methylenetetrahydrofolate reductase (NADH) (EC 1.5.1.54); methylenetetrahydrofolate reductase [NAD(P)H] (EC 1.5.1.20). Genes: E1218_31885 (A0A4R4W908), metF (E1218_14925, A0A4R4X5F9), E1218_01405 (A0A4R4XI62)
  (6S)-5-methyl-5,6,7,8-tetrahydrofolate + NAD(+) = (6R)-5,10-methylene-5,6,7,8-tetrahydrofolate + NADH + H(+) [RHEA:19821]
Member: methylenetetrahydrofolate dehydrogenase (NADP(+)) (EC 1.5.1.5); methenyltetrahydrofolate cyclohydrolase (EC 3.5.4.9). Genes: folD (E1218_01395, A0A4R4XIZ1)
  (6R)-5,10-methylene-5,6,7,8-tetrahydrofolate + NADP(+) = (6R)-5,10-methenyltetrahydrofolate + NADPH [RHEA:22812]
  (6R)-5,10-methenyltetrahydrofolate + H2O = (6R)-10-formyltetrahydrofolate + H(+) [RHEA:23700]
Member: methenyltetrahydrofolate cyclohydrolase (EC 3.5.4.9); methylenetetrahydrofolate dehydrogenase (NADP(+)) (EC 1.5.1.5). Genes: folD (E1218_08715, A0A4R4XBI0), folD (E1218_05865, A0A4R4XE14)
  (6R)-5,10-methenyltetrahydrofolate + H2O = (6R)-10-formyltetrahydrofolate + H(+) [RHEA:23700]
  (6R)-5,10-methylene-5,6,7,8-tetrahydrofolate + NADP(+) = (6R)-5,10-methenyltetrahydrofolate + NADPH [RHEA:22812]
